A KEGG organism pathway
Organism: Shewanella yunxiaonensis (Prokaryotes > Bacteria > other Gammaproteobacteria > Shewanella)
Projected from a reference pathway through KEGG orthologs, so not all of it need apply to this organism.

Reactions
5-Carboxy-2-pentenoyl-CoA => (3S)-3-Hydroxyadipyl-CoA. 5-Carboxy-2-pentenoyl-CoA + H2O <=> (3S)-3-Hydroxyadipyl-CoA (R06942, EC 4.2.1.17). Catalysed by 3-hydroxyacyl-CoA dehydrogenase / enoyl-CoA hydratase / 3-hydroxybutyryl-CoA epimerase: fadJ (KDN34_10235); 3-hydroxyacyl-CoA dehydrogenase / enoyl-CoA hydratase / 3-hydroxybutyryl-CoA epimerase / enoyl-CoA isomerase: fadB (KDN34_00060).
(3S)-3-Hydroxyadipyl-CoA => 3-Oxoadipyl-CoA. (3S)-3-Hydroxyadipyl-CoA + NAD+ <=> 3-Oxoadipyl-CoA + NADH + H+ (R06941, EC 1.1.1.35). Catalysed by 3-hydroxyacyl-CoA dehydrogenase / enoyl-CoA hydratase / 3-hydroxybutyryl-CoA epimerase: fadJ; 3-hydroxyacyl-CoA dehydrogenase / enoyl-CoA hydratase / 3-hydroxybutyryl-CoA epimerase / enoyl-CoA isomerase: fadB.

Name of this pathway: Caprolactam degradation - Shewanella yunxiaonensis
KEGG pathway syk00930
Class: Metabolism > Xenobiotics biodegradation and metabolism
